Novobiocin biosynthesis - Cylindrospermum stagnale
KEGG pathway csg00401
Organism: Cylindrospermum stagnale (Prokaryotes > Bacteria > Cyanobacteriota > Cylindrospermum)
Projected from a reference pathway through KEGG orthologs, so not all of it need apply to this organism.
Class: Metabolism > Biosynthesis of other secondary metabolites

## Reactions
  L-Tyrosine <=> 3-(4-Hydroxyphenyl)pyruvate. L-Tyrosine + 2-Oxoglutarate <=> 3-(4-Hydroxyphenyl)pyruvate + L-Glutamate (R00734, EC 2.6.1.1, 2.6.1.9). Catalysed by aspartate aminotransferase: Cylst_0295; histidinol-phosphate aminotransferase: Cylst_0191.
